Terpenoid backbone biosynthesis - Cobetia amphilecti
KEGG pathway camh00900
Organism: Cobetia amphilecti (Prokaryotes > Bacteria > other Gammaproteobacteria > Cobetia)
The steps and any description are KEGG's general ones. This genome's genes are matched to them by orthology.
Class: Metabolism > Metabolism of terpenoids and polyketides

C5 isoprenoid biosynthesis, non-mevalonate pathway (module M00096, partly present):
1) D-Glyceraldehyde 3-phosphate + Pyruvate <=> 1-Deoxy-D-xylulose 5-phosphate. Pyruvate + D-Glyceraldehyde 3-phosphate <=> 1-Deoxy-D-xylulose 5-phosphate + CO2 (R05636, EC 2.2.1.7). Catalysed by 1-deoxy-D-xylulose-5-phosphate synthase: dxs (LCW13_00245).
2) 1-Deoxy-D-xylulose 5-phosphate => 2-C-Methyl-D-erythritol 4-phosphate. 2-C-Methyl-D-erythritol 4-phosphate + NADP+ <=> 1-Deoxy-D-xylulose 5-phosphate + NADPH + H+ (R05688, EC 1.1.1.267). Catalysed by 1-deoxy-D-xylulose-5-phosphate reductoisomerase: ispC (LCW13_15560).
3) 2-C-Methyl-D-erythritol 4-phosphate => 4-(Cytidine 5'-diphospho)-2-C-methyl-D-erythritol. 2-C-Methyl-D-erythritol 4-phosphate + CTP <=> 4-(Cytidine 5'-diphospho)-2-C-methyl-D-erythritol + Diphosphate (R05633, EC 2.7.7.60). Catalysed by 2-C-methyl-D-erythritol 4-phosphate cytidylyltransferase: LCW13_13100.
4) 4-(Cytidine 5'-diphospho)-2-C-methyl-D-erythritol => 2-Phospho-4-(cytidine 5'-diphospho)-2-C-methyl-D-erythritol. 4-(Cytidine 5'-diphospho)-2-C-methyl-D-erythritol + ATP <=> 2-Phospho-4-(cytidine 5'-diphospho)-2-C-methyl-D-erythritol + ADP (R05634, EC 2.7.1.148). Catalysed by 4-diphosphocytidyl-2-C-methyl-D-erythritol kinase: ispE (LCW13_03345).
5) 2-Phospho-4-(cytidine 5'-diphospho)-2-C-methyl-D-erythritol => 2-C-Methyl-D-erythritol 2,4-cyclodiphosphate. 2-Phospho-4-(cytidine 5'-diphospho)-2-C-methyl-D-erythritol <=> 2-C-Methyl-D-erythritol 2,4-cyclodiphosphate + CMP (R05637, EC 4.6.1.12). Catalysed by 2-C-methyl-D-erythritol 2,4-cyclodiphosphate synthase: ispF (LCW13_13095).
6) 2-C-Methyl-D-erythritol 2,4-cyclodiphosphate => 1-Hydroxy-2-methyl-2-butenyl 4-diphosphate. 2-C-Methyl-D-erythritol 2,4-cyclodiphosphate + 2 Reduced ferredoxin <=> 1-Hydroxy-2-methyl-2-butenyl 4-diphosphate + H2O + 2 Oxidized ferredoxin (R08689, EC 1.17.7.1). Catalysed by (E)-4-hydroxy-3-methylbut-2-enyl-diphosphate synthase: ispG (LCW13_14495). Alternatively: 1-Hydroxy-2-methyl-2-butenyl 4-diphosphate + H2O + Oxidized flavodoxin <=> 2-C-Methyl-D-erythritol 2,4-cyclodiphosphate + Reduced flavodoxin (R10859, EC 1.17.7.3). Catalysed by (E)-4-hydroxy-3-methylbut-2-enyl-diphosphate synthase: ispG.
7) 1-Hydroxy-2-methyl-2-butenyl 4-diphosphate => Isopentenyl diphosphate. 1-Hydroxy-2-methyl-2-butenyl 4-diphosphate + 2 Reduced ferredoxin + 2 H+ <=> Isopentenyl diphosphate + 2 Oxidized ferredoxin + H2O (R05884, EC 1.17.7.4). Catalysed by 4-hydroxy-3-methylbut-2-en-1-yl diphosphate reductase: ispH (LCW13_16280).
8) Isopentenyl diphosphate <=> Dimethylallyl diphosphate. Reaction R01123. No gene is listed for this step.

C10-C20 isoprenoid biosynthesis, bacteria (module M00364, partly present):
1) Dimethylallyl diphosphate + Isopentenyl diphosphate => Geranyl diphosphate. Dimethylallyl diphosphate + Isopentenyl diphosphate <=> Diphosphate + Geranyl diphosphate (R01658, EC 2.5.1.1). Catalysed by geranylgeranyl diphosphate synthase, type II: LCW13_00240.
2) Geranyl diphosphate + Isopentenyl diphosphate => trans,trans-Farnesyl diphosphate. Geranyl diphosphate + Isopentenyl diphosphate <=> Diphosphate + trans,trans-Farnesyl diphosphate (R02003, EC 2.5.1.10). Catalysed by geranylgeranyl diphosphate synthase, type II: LCW13_00240.
3) trans,trans-Farnesyl diphosphate + Isopentenyl diphosphate => Geranylgeranyl diphosphate. trans,trans-Farnesyl diphosphate + Isopentenyl diphosphate <=> Diphosphate + Geranylgeranyl diphosphate (R02061, EC 2.5.1.29). Catalysed by geranylgeranyl diphosphate synthase, type II: LCW13_00240.

Further reactions:
  Acetyl-CoA <=> Acetoacetyl-CoA. 2 Acetyl-CoA <=> CoA + Acetoacetyl-CoA (R00238, EC 2.3.1.9). Catalysed by acetyl-CoA C-acetyltransferase: LCW13_02860, LCW13_00880.
  trans-Anhydromevalonate 5-phosphate => Isopentenyl phosphate. trans-Anhydromevalonate 5-phosphate <=> Isopentenyl phosphate + CO2 (R12895, EC 4.1.1.126). Catalysed by flavin prenyltransferase: LCW13_04210.
  1-Hydroxy-2-methyl-2-butenyl 4-diphosphate => Dimethylallyl diphosphate. Dimethylallyl diphosphate + 2 Oxidized ferredoxin + H2O <=> 1-Hydroxy-2-methyl-2-butenyl 4-diphosphate + 2 Reduced ferredoxin + 2 H+ (R08210, EC 1.17.7.4). Catalysed by 4-hydroxy-3-methylbut-2-en-1-yl diphosphate reductase: ispH.
  trans,trans-Farnesyl diphosphate => di-trans,poly-cis-Undecaprenyl diphosphate. trans,trans-Farnesyl diphosphate + 8 Isopentenyl diphosphate <=> di-trans,poly-cis-Undecaprenyl diphosphate + 8 Diphosphate (R06447, EC 2.5.1.31). Catalysed by undecaprenyl diphosphate synthase: uppS (LCW13_15570).
  trans,trans-Farnesyl diphosphate => all-trans-Octaprenyl diphosphate. trans,trans-Farnesyl diphosphate + 5 Isopentenyl diphosphate <=> all-trans-Octaprenyl diphosphate + 5 Diphosphate (R09248, EC 2.5.1.90). Catalysed by octaprenyl-diphosphate synthase: ispB (LCW13_16335).
